Organism: Paucibacter KCTC 42545, genome GCF_001477625.1 (Betaproteobacteria); 21 of 21 orthologous groups of one pathway present.

- RpsA, Ribosomal protein S1 (COG0539): AT984_RS05630 (WP_058719250.1, 569 aa)
- RpsB, Ribosomal protein S2 (COG0052): AT984_RS12490 (WP_058720377.1, 248 aa)
- RpsC, Ribosomal protein S3 (COG0092): AT984_RS21885 (WP_058721909.1, 281 aa)
- RpsD, Ribosomal protein S4 or related protein (COG0522): AT984_RS21980 (WP_058721927.1, 207 aa)
- RpsE, Ribosomal protein S5 (COG0098): AT984_RS21945 (WP_058721921.1, 172 aa)
- RpsF, Ribosomal protein S6 (COG0360): AT984_RS12390 (WP_058720359.1, 120 aa)
- RpsG, Ribosomal protein S7 (COG0049): AT984_RS21835 (WP_058721900.1, 156 aa)
- RpsH, Ribosomal protein S8 (COG0096): AT984_RS21930 (WP_058721918.1, 131 aa)
- RpsI, Ribosomal protein S9 (COG0103): AT984_RS15145 (WP_058722358.1, 130 aa)
- RpsJ, Ribosomal protein S10 (COG0051): AT984_RS21850 (WP_058721902.1, 103 aa)
- RpsK, Ribosomal protein S11 (COG0100): AT984_RS21975 (WP_058721926.1, 134 aa)
- RpsL, Ribosomal protein S12 (COG0048): AT984_RS21830 (WP_058721899.1, 125 aa)
- RpsM, Ribosomal protein S13 (COG0099): AT984_RS21970 (WP_058721925.1, 121 aa)
- RpsN, Ribosomal protein S14 (COG0199): AT984_RS21925 (WP_058721917.1, 101 aa)
- RpsO, Ribosomal protein S15P/S13E (COG0184): AT984_RS07630 (WP_058719583.1, 89 aa)
- RpsP, Ribosomal protein S16 (COG0228): AT984_RS10190 (WP_058720004.1, 85 aa)
- RpsQ, Ribosomal protein S17 (COG0186): AT984_RS21900 (WP_058721912.1, 90 aa)
- RpsR, Ribosomal protein S18 (COG0238): AT984_RS12380 (WP_058720357.1, 96 aa)
- RpsS, Ribosomal protein S19 (COG0185): AT984_RS21875 (WP_058721907.1, 92 aa)
- RpsT, Ribosomal protein S20 (COG0268): AT984_RS10250 (WP_058720014.1, 97 aa)
- RpsU, Ribosomal protein S21 (COG0828): AT984_RS07505 (WP_007833691.1, 70 aa)

Pathway or system: Ribosome 30S subunit.
